L-homocysteine biosynthesis in Aurantiacibacter marinus

Class: Amino-acid biosynthesis. Proteins placed by automatic annotation (unreviewed entries).

Sub-pathway: L-homocysteine from S-adenosyl-L-homocysteine
Step 1 of 1: adenosylhomocysteinase (EC 3.13.2.1). Genes: ahcY (AAV99_13440, A0A0H0XKE9)
  S-adenosyl-L-homocysteine + H2O = L-homocysteine + adenosine [RHEA:21708]
